1D-myo-inositol hexakisphosphate biosynthesis V (from Ins(1,3,4)P3)

Organism: Zea mays M162W
Source: MaizeGDB_E2P2_M162W E2P2 pathway table (computationally predicted pathway/genome database)

Identifier: PWY-6554
Synonyms: phytate biosynthesis
Pathway class: Phytate Biosynthesis
Linked pathways: phytate -> inositol diphosphates biosynthesis
Evidence in the reference record: computational

Summary (from the reference record of this pathway):
Summary from MetaCyc: General Background 1D-myo-inositol 1,2,3,4,5,6-hexakisphosphate (phytate, phytic acid) is one of the most prevalent forms of phosphorylated inositols in the eukaryotic cell, with a total concentration of 15-100 μM [PMID 3426614, 1684044, 8435066]. It's cellular distribution is not completely known - some of it is soluble, some is "wall-papered" around membranes, while some is bound to proteins [PMID 9838040]. In plant seeds, large amount of phytate are complexed with cations and deposited as globular inclusions in membrane-bound storage bodies [PMID 15700415]. The compound has been proposed to have a number of signaling roles, including regulation of insulin exocytosis [PMID 9114007], regulation of nuclear mRNA export [PMID 10390371, 10683435], binding of the clathrin assembly proteins AP2 and AP3 [PMID 1849645, 1371119], inhibition of clathrin cage assembly [PMID 7814377, 7829485], and inhibition of serine and threonine protein phosphatases that are thought to regulate L-type Ca2+ channels [PMID 9334307]. About This Pathway In plant cells phytate serves as a storage form of myo-inositol, phosphate and mineral nutrients for utilization during seed germination and seedling growth. It is deposited within single-membrane storage organelles referred to as protein bodies and is usually present as mixed complexes with different cations, including K+, Mg2+, Ca2+, Fe2+, and Zn2+, known as phytin [PMID 11590064, 8744268]. Although phytin only makes up about 1% of the seed weight, it may contain up to 80% of the total seed phosphorus [PMID 15700415]. Phytate is also present in other plant tissues and organs such as pollen, roots, tuber and turions in smaller quantities [PMID 14568069]. One phytate biosynthetic pathway found in plants proceeds from D-myo-inositol (1,4,5)-trisphosphate (produced by phospholipase C) as described in 1D-myo-inositol hexakisphosphate biosynthesis I (from Ins(1,4,5)P3) by a series of successive phosphorylations carried out by only two enzymes. A second, indirect pathway, has been suggested to occur via D-myo-inositol (1,3,4)-trisphosphate. The pathway is indirect because D-myo-inositol (1,3,4)-trisphosphate itself is produced from D-myo-inositol (1,4,5)-trisphosphate (see D-myo-inositol (1,3,4)-trisphosphate biosynthesis). However, once formed, D-myo-inositol (1,3,4)-trisphosphate can be phosphorylated by inositol-tetrakisphosphate 1-kinase [multifunctional] (AT5G16760.1), an enzyme that does not recognize D-myo-inositol (1,4,5)-trisphosphate as substrate [PMID 14568069]. The products of AT5G16760.1 are then phosphorylated further by the same enzymes used in 1D-myo-inositol hexakisphosphate biosynthesis I (from Ins(1,4,5)P3).

Reaction steps:
1. D-myo-inositol (1,3,4)-trisphosphate + ATP => H+ + D-myo-inositol (1,3,4,6)-tetrakisphosphate + ADP (EC 2.7.1.159; 2.7.1.133-RXN)
   no enzyme is linked to this step in the database
2. D-myo-inositol (1,3,4,6)-tetrakisphosphate + ATP => H+ + D-myo-inositol 1,3,4,5,6-pentakisphosphate + ADP (EC 2.7.1.140; 2.7.1.140-RXN)
   enzyme: inositol-tetrakisphosphate 5-kinase, encoded by Zm00033ab052590, Zm00033ab079890, Zm00033ab256630, Zm00033ab419560
3. D-myo-inositol (1,3,4)-trisphosphate + ATP => H+ + D-myo-inositol (1,3,4,5)-tetrakisphosphate + ADP (EC 2.7.1.159; 2.7.1.139-RXN)
   enzyme: inositol-1,3,4-trisphosphate 5/6-kinase, encoded by Zm00033ab025740, Zm00033ab026620, Zm00033ab058640, Zm00033ab059180, Zm00033ab071260, Zm00033ab190560, Zm00033ab228250, Zm00033ab255190, Zm00033ab338050, Zm00033ab394960, Zm00033ab422310
4. D-myo-inositol (1,3,4,5)-tetrakisphosphate + ATP => H+ + D-myo-inositol 1,3,4,5,6-pentakisphosphate + ADP (EC 2.7.1.151; RXN-7184)
   enzyme: inositol-polyphosphate multikinase, encoded by Zm00033ab052590, Zm00033ab079890, Zm00033ab256630, Zm00033ab419560
5. ATP + D-myo-inositol 1,3,4,5,6-pentakisphosphate => ADP + phytate + H+ (EC 2.7.1.158; RXN-7163)
   enzyme: inositol-pentakisphosphate 2-kinase, encoded by Zm00033ab070830, Zm00033ab458050
   follows step 2

Genes (17): Zm00033ab052590, Zm00033ab079890, Zm00033ab256630, Zm00033ab419560, Zm00033ab025740, Zm00033ab026620, Zm00033ab058640, Zm00033ab059180, Zm00033ab071260, Zm00033ab190560, Zm00033ab228250, Zm00033ab255190, Zm00033ab338050, Zm00033ab394960, Zm00033ab422310, Zm00033ab070830, Zm00033ab458050
